# Cell wall organisation > hemicellulose > xylan > biosynthesis > glucuronosyltransferase activities > glucuronosyltransferase (GUX)

Organism: Avicennia marina
Source: MapMan bin assignment (PLAZA 5.0)

Genes assigned to this bin (5):
- MSTRG.22026
- MSTRG.24330
- MSTRG.25095
- MSTRG.3604
- MSTRG.6385

Identifier: 21.2.2.1.2.1
Parent bin: Cell wall organisation > hemicellulose > xylan > biosynthesis > glucuronosyltransferase activities
